MapMan bin: Protein translocation > mitochondrion > inner mitochondrion membrane TIM22 insertion system > component Tim9
Species: Citrus clementina
Database: MapMan bin assignment (PLAZA 5.0)
Identifier: 23.2.4.3
Parent bin: Protein translocation > mitochondrion > inner mitochondrion membrane TIM22 insertion system

Genes assigned to this bin (1):
- LOC18035413 (mitochondrial import inner membrane translocase subunit TIM9)
